Organism: Arabidopsis thaliana
Source: MapMan bin assignment (PLAZA 5.0)

ATP-dependent (5):
- PFK1 (phosphofructokinase 1)
- PFK3 (phosphofructokinase 3)
- PFK4 (phosphofructokinase 4)
- PFK6 (phosphofructokinase 6)
- PFK7 (phosphofructokinase 7)

Pyrophosphate-dependent (4):
MEE51, AT1G76550, AT1G20950, AT1G12000

MapMan bin: Cellular respiration > glycolysis > cytosolic glycolysis > phosphofructokinase activities
Identifier: 2.1.1.1
Parent bin: Cellular respiration > glycolysis > cytosolic glycolysis
Child terms with annotated genes: Cellular respiration > glycolysis > cytosolic glycolysis > phosphofructokinase activities > ATP-dependent phosphofructokinase (5); Cellular respiration > glycolysis > cytosolic glycolysis > phosphofructokinase activities > pyrophosphate-dependent phosphofructokinase (4)
